# Vitamin B6 metabolism - Micromonospora cynarisoli HUAS LYJ1
KEGG pathway mcyn00750
Organism: Micromonospora cynarisoli HUAS LYJ1
The steps and any description are KEGG's general ones. This genome's genes are matched to them by orthology.
Only part of this genome's gene assignments is listed here.
Class: Metabolism > Metabolism of cofactors and vitamins

Reactions:
  D-Ribose 5-phosphate + D-Glyceraldehyde 3-phosphate + L-Glutamine => Pyridoxal phosphate. D-Ribose 5-phosphate + D-Glyceraldehyde 3-phosphate + L-Glutamine <=> Pyridoxal phosphate + L-Glutamate + 3 H2O + Orthophosphate (R10089, EC 4.3.3.6). Catalysed by pyridoxal 5'-phosphate synthase pdxS subunit: pdxS (Q2K16_31315).
